(S)-allantoin degradation in Pseudomonas laurylsulfatiphila

Class: Nitrogen metabolism. Proteins placed by automatic annotation (unreviewed entries).

Sub-pathway: (S)-ureidoglycolate from allantoate (aminidohydrolase route)
Step 1 of 1: allantoicase (EC 3.5.3.4). Genes: alc (CD175_16900, A0A2S6FKE1)
  allantoate + H2O = (S)-ureidoglycolate + urea [RHEA:11016]

Not placed at a step:
Member: ureidoglycolate lyase (EC 4.3.2.3). Genes: allA (CD175_16905, A0A2S6FKN8)
  (S)-ureidoglycolate = urea + glyoxylate [RHEA:11304]
